Riboflavin metabolism in Mycobacterium intracellulare ATCC 13950
Subsystem of EMBL GEMs Mycobacterium intracellulare ATCC 13950, a genome-scale metabolic model of Mycobacterium intracellulare ATCC 13950. It holds 3 reactions and 3 genes.
The model file names no subsystems; reactions are grouped by the subsystem or pathway that their identifiers have in BiGG, VMH, KEGG or MetaCyc, so a group may be only a fragment of its pathway.

reaction | equation | compartment | EC | gene rule | PMID
ACP1 FMN | FMN + H2O => Phosphate + Riboflavin | cytosol | 3.1.3.2 | WP_009954077.1 | -
GTP cyclohydrolase II | GTP + 3 H2O => Formate + 2 H+ + Diphosphate + 2 5 Diamino 6 hydroxy 4 5 phosphoribosylamino pyrimidine | cytosol | - | OCU_RS40530 [WP_008258174_1] | -
Diaminohydroxyphosphoribosylaminopyrimidine deaminase | H+ + H2O + 2 5 Diamino 6 hydroxy 4 5 phosphoribosylamino pyrimidine => 5-Amino-6-(5'-phosphoribosylamino)uracil + Ammonium | cytosol | - | ribD [WP_014380478_1] | -

Genes: WP_009954077.1, ribD, OCU_RS40530